Amino acid metabolism > biosynthesis > aspartate family > asparagine > omega-amidase
Brassica rapa, MapMan bin assignment (PLAZA 5.0)

Identifier: 4.1.2.1.4
Parent bin: Amino acid metabolism > biosynthesis > aspartate family > asparagine

Genes assigned to this bin (2):
- BraA03t09875Z
- BraA10t44639Z
